A KEGG organism pathway
Organism: Ralstonia wenshanensis (Prokaryotes > Bacteria > Betaproteobacteria > Ralstonia)
Genes are placed on KEGG's reference pathway by orthology. The organism may not use every step.
Only part of this genome's gene assignments is listed here.

## Reactions
3-Oxo-OPC8-CoA => OPC6-CoA. OPC6-CoA + Acetyl-CoA <=> CoA + 3-Oxo-OPC8-CoA (R07891, EC 2.3.1.16). Catalysed by acetyl-CoA acyltransferase: KOL96_09825.
3-Oxo-OPC6-CoA => OPC4-CoA. OPC4-CoA + Acetyl-CoA <=> CoA + 3-Oxo-OPC6-CoA (R07895, EC 2.3.1.16). Catalysed by acetyl-CoA acyltransferase: KOL96_09825.
3-Oxo-OPC4-CoA => (+)-7-Isojasmonic acid CoA. (+)-7-Isojasmonic acid CoA + Acetyl-CoA <=> CoA + 3-Oxo-OPC4-CoA (R07899, EC 2.3.1.16). Catalysed by acetyl-CoA acyltransferase: KOL96_09825.
Phosphatidylcholine => (9Z,12Z,15Z)-Octadecatrienoic acid. Phosphatidylcholine + H2O <=> 2-Acyl-sn-glycero-3-phosphocholine + (9Z,12Z,15Z)-Octadecatrienoic acid (R07860, EC 3.1.1.32). Catalysed by cGAMP-activated phospholipase: KOL96_06935.

Name of this pathway: alpha-Linolenic acid metabolism - Ralstonia wenshanensis
KEGG pathway rwe00592
Class: Metabolism > Lipid metabolism
